Tetrahydrofolate biosynthesis in Nonomuraea jiangxiensis

Class: Cofactor biosynthesis. Proteins placed by automatic annotation (unreviewed entries).

Sub-pathway: 2-amino-4-hydroxy-6-hydroxymethyl-7,8-dihydropteridine diphosphate from 7,8-dihydroneopterin triphosphate
Step 3 of 4: dihydroneopterin aldolase (EC 4.1.2.25). Genes: SAMN05421869_11331 (A0A1G8XNP5)
  7,8-dihydroneopterin = 6-hydroxymethyl-7,8-dihydropterin + glycolaldehyde [RHEA:10540]
Step 4 of 4: 2-amino-4-hydroxy-6-hydroxymethyldihydropteridine diphosphokinase (EC 2.7.6.3). Genes: SAMN05421869_11329 (A0A1G8XNT1)
  6-hydroxymethyl-7,8-dihydropterin + ATP = (7,8-dihydropterin-6-yl)methyl diphosphate + AMP + H(+) [RHEA:11412]

Sub-pathway: 7,8-dihydrofolate from 2-amino-4-hydroxy-6-hydroxymethyl-7,8-dihydropteridine diphosphate and 4-aminobenzoate
Step 1 of 2: dihydropteroate synthase (EC 2.5.1.15). Genes: SAMN05421869_11333 (A0A1G8XR16)
  (7,8-dihydropterin-6-yl)methyl diphosphate + 4-aminobenzoate = 7,8-dihydropteroate + diphosphate [RHEA:19949]

Not placed at a step:
Other members. Genes: SAMN05421869_14314 (A0A1G9T009)
